One subsystem of phaeogem Ectocarpus subulatus, a genome-scale metabolic model of Ectocarpus subulatus: 4 reactions and 14 genes.

- malonyl-CoA + linoleoyl-CoA + H+ -> (11Z,14Z)-3-oxoicosadienoyl-CoA + CO2 + coenzyme A in the cytosol. RXN-16094, encoded by (EsuBft249_5) or (EsuBft566_6) or (EsuBft63_20) or (EsuBft955_7) or (EsuBft124_8) or (EsuBft656_3) or (EsuBft955_6) or (EsuBft548_7).
- (11Z,14Z)-3-oxoicosadienoyl-CoA + NADPH + H+ -> (3R,11Z,14Z)-3-hydroxyicosadienoyl-CoA + NADP+ in the cytosol. RXN-16095, encoded by (EsuBft2049_2) or (EsuBft637_5).
- (3R,11Z,14Z)-3-hydroxyicosadienoyl-CoA -> (2E,11Z,14Z)-icosatrienoyl-CoA + H2O in the cytosol. RXN-16096, encoded by (EsuBft335_11) or (EsuBft1297_16).
- (2E,11Z,14Z)-icosatrienoyl-CoA + NADPH + H+ -> (11Z,14Z)-icosadienoyl-CoA + NADP+ in the cytosol. RXN-16097, encoded by (EsuBft275_20) or (EsuBft307_11).

Genes: EsuBft249_5, EsuBft566_6, EsuBft63_20, EsuBft955_7, EsuBft124_8, EsuBft656_3, EsuBft955_6, EsuBft548_7, EsuBft2049_2, EsuBft637_5, EsuBft335_11, EsuBft1297_16, EsuBft275_20, EsuBft307_11

Subsystem: sciadonate biosynthesis